Peptidoglycan biosynthesis in Paenibacillus faecis

Class: Cell wall biogenesis. Proteins placed by automatic annotation (unreviewed entries).

Member: D-alanine--D-alanine ligase (EC 6.3.2.4). Genes: ddl (FRY98_21525, A0A5D0CPL8), ddl (FRY98_15040, A0A5D0CQ20)
  2 D-alanine + ATP = D-alanyl-D-alanine + ADP + phosphate + H(+) [RHEA:11224]
Member: UDP-N-acetylmuramate dehydrogenase (EC 1.3.1.98). Genes: murB (FRY98_25720, A0A5D0CJC4), murB (FRY98_09935, A0A5D0CTM9)
  UDP-N-acetyl-alpha-D-muramate + NADP(+) = UDP-N-acetyl-3-O-(1-carboxyvinyl)-alpha-D-glucosamine + NADPH + H(+) [RHEA:12248]
Member: glutamate racemase (EC 5.1.1.3). Genes: murI (FRY98_26420, A0A5D0CJQ0), racE (FRY98_04195, A0A5D0CZY8)
  L-glutamate = D-glutamate [RHEA:12813]
Member: UDP-N-acetylmuramoyl-L-alanine--D-glutamate ligase (EC 6.3.2.9). Genes: murD (FRY98_09920, A0A5D0CVT0)
  UDP-N-acetyl-alpha-D-muramoyl-L-alanine + D-glutamate + ATP = UDP-N-acetyl-alpha-D-muramoyl-L-alanyl-D-glutamate + ADP + phosphate + H(+) [RHEA:16429]
Member: UDP-N-acetylglucosamine 1-carboxyvinyltransferase (EC 2.5.1.7). Genes: murA (FRY98_09940, A0A5D0CSP2), murA (FRY98_14260, A0A5D0CSW5), murA (FRY98_17950, A0A5D0CTH3)
  phosphoenolpyruvate + UDP-N-acetyl-alpha-D-glucosamine = UDP-N-acetyl-3-O-(1-carboxyvinyl)-alpha-D-glucosamine + phosphate [RHEA:18681]
Member: UDP-N-acetylmuramate--L-alanine ligase (EC 6.3.2.8). Genes: murC (FRY98_25080, A0A5D0CME3)
  UDP-N-acetyl-alpha-D-muramate + L-alanine + ATP = UDP-N-acetyl-alpha-D-muramoyl-L-alanine + ADP + phosphate + H(+) [RHEA:23372]
Member: UDP-N-acetylmuramoyl-L-alanyl-D-glutamate--2,6-diaminopimelate ligase (EC 6.3.2.13). Genes: murE (FRY98_09905, A0A5D0CVT9)
  UDP-N-acetyl-alpha-D-muramoyl-L-alanyl-D-glutamate + meso-2,6-diaminopimelate + ATP = UDP-N-acetyl-alpha-D-muramoyl-L-alanyl-gamma-D-glutamyl-meso-2,6-diaminopimelate + ADP + phosphate + H(+) [RHEA:23676]
Member: UDP-N-acetylmuramoyl-tripeptide--D-alanyl-D-alanine ligase (EC 6.3.2.10). Genes: murF (FRY98_09910, A0A5D0CUU1)
  D-alanyl-D-alanine + UDP-N-acetyl-alpha-D-muramoyl-L-alanyl-gamma-D-glutamyl-meso-2,6-diaminopimelate + ATP = UDP-N-acetyl-alpha-D-muramoyl-L-alanyl-gamma-D-glutamyl-meso-2,6-diaminopimeloyl-D-alanyl-D-alanine + ADP + phosphate + H(+) [RHEA:28374]
Member: phospho-N-acetylmuramoyl-pentapeptide-transferase (EC 2.7.8.13). Genes: mraY (FRY98_09915, A0A5D0CSM7)
  UDP-N-acetyl-alpha-D-muramoyl-L-alanyl-gamma-D-glutamyl-meso-2,6-diaminopimeloyl-D-alanyl-D-alanine + di-trans,octa-cis-undecaprenyl phosphate = di-trans,octa-cis-undecaprenyl diphospho-N-acetyl-alpha-D-muramoyl-L-alanyl-D-glutamyl-meso-2,6-diaminopimeloyl-D-alanyl-D-alanine + UMP [RHEA:28386]
Member: undecaprenyldiphospho-muramoylpentapeptide beta-N-acetylglucosaminyltransferase (EC 2.4.1.227). Genes: murG (FRY98_09930, A0A5D0CSP4)
  di-trans,octa-cis-undecaprenyl diphospho-N-acetyl-alpha-D-muramoyl-L-alanyl-D-glutamyl-meso-2,6-diaminopimeloyl-D-alanyl-D-alanine + UDP-N-acetyl-alpha-D-glucosamine = di-trans,octa-cis-undecaprenyl diphospho-[N-acetyl-alpha-D-glucosaminyl-(1->4)]-N-acetyl-alpha-D-muramoyl-L-alanyl-D-glutamyl-meso-2,6-diaminopimeloyl-D-alanyl-D-alanine + UDP + H(+) [RHEA:31227]
Other members. Genes: FRY98_26430 (A0A5D0CKR7), FRY98_17665 (A0A5D0CS69), FRY98_10135 (A0A5D0CSS0), FRY98_11290 (A0A5D0CU43), FRY98_03900 (A0A5D0CXR8)
